5-phospho-alpha-D-ribose 1-diphosphate biosynthesis in Cathartes aura

Class: Metabolic intermediate biosynthesis. Proteins placed by automatic annotation (unreviewed entries).

Sub-pathway: 5-phospho-alpha-D-ribose 1-diphosphate from D-ribose 5-phosphate (route I)
Step 1 of 1: ribose-phosphate diphosphokinase (EC 2.7.6.1). Genes: N323_11322 (A0A091LUB6)
  D-ribose 5-phosphate + ATP = 5-phospho-alpha-D-ribose 1-diphosphate + AMP + H(+) [RHEA:15609]

Not placed at a step:
Other members. Genes: N323_09990 (A0A091LTR3)
